Organism: Fusarium floridanum. Proteins placed by automatic annotation (unreviewed entries).

Member: trimethyllysine dioxygenase (EC 1.14.11.8). Genes: CEP51_001345 (A0A428SHE3)
  N(6),N(6),N(6)-trimethyl-L-lysine + 2-oxoglutarate + O2 = (3S)-3-hydroxy-N(6),N(6),N(6)-trimethyl-L-lysine + succinate + CO2 [RHEA:14181]

Pathway: carnitine biosynthesis (amine and polyamine biosynthesis) in Fusarium floridanum.
